Biotin biosynthesis in Peltaster fructicola

Class: Cofactor biosynthesis. Proteins placed by automatic annotation (unreviewed entries).

Other members. Genes: AMS68_001564 (A0A6H0XMS5), AMS68_005699 (A0A6H0XZI0)
